# Protein biosynthesis > aminoacyl-tRNA synthetase activities > methionine-tRNA ligase

Organism: Asparagus officinalis
Source: MapMan bin assignment (PLAZA 5.0)

Genes assigned to this bin (4):
evm.TU.AsparagusV1_04.320.V1.1, evm.TU.AsparagusV1_05.2992.V1.1, evm.TU.AsparagusV1_08.1380.V1.1, evm.TU.AsparagusV1_08.3347.V1.1

Identifier: 17.2.14
Parent bin: Protein biosynthesis > aminoacyl-tRNA synthetase activities
